Gut microbiome atlas model msp_1261: Drug metabolism - other enzymes
Organism: unclassified Clostridiales 2 (metagenomic species pangenome msp_1261)
5 reactions.
The model file names no subsystems; reactions are grouped by the subsystem or pathway that their identifiers have in BiGG, VMH, KEGG or MetaCyc, so a group may be only a fragment of its pathway.

reaction | equation | compartment | EC | gene rule | PMID
ATP:5-fluorouridine 5'-phosphotransferase | ATP + 5-Fluorouridine ⇌ ADP + 5-Fluorouridine monophosphate | cytosol | 2.7.1.48 | - | -
6-thioinosine 5'-monophosphate:diphosphate | PRPP + Mercaptopurine ⇌ PPi + 6-Thioinosine 5'-monophosphate | cytosol | 2.4.2.8 | - | -
6-thioinosine 5'-monophosphate:NAD+ oxidoreductase | H2O + NAD + 6-Thioinosine 5'-monophosphate ⇌ NADH + H+ + 6-Thioxanthine 5'-monophosphate | cytosol | 1.1.1.205 | - | -
6-methylthiopurine 5'-monophosphate ribonucleotide:diphosphate | PRPP + 6-Methylmercaptopurine → PPi + 6-Methylthioinosine-5'-monophosphate | cytosol | 2.4.2.8 | - | -
6-thioguanosine monophosphate:diphosphate | PRPP + Thioguanine ⇌ PPi + 6-Thioguanosine monophosphate | cytosol | 2.4.2.8 | - | -